(S)-allantoin degradation in Monodelphis domestica

Class: Nitrogen metabolism. Proteins placed by automatic annotation (unreviewed entries).

Sub-pathway: allantoate from (S)-allantoin
Step 1 of 1: allantoinase (EC 3.5.2.5). Genes: ENSMODG00000015969.4 (F7FDA3)
  (S)-allantoin + H2O = allantoate + H(+) [RHEA:17029]

Not placed at a step:
Other members. Genes: ENSMODG00000015969.4 (A0A5F8HAK2)
